Pyruvate metabolism - Vibrio alginolyticus
KEGG pathway vag00620
Organism: Vibrio alginolyticus (Prokaryotes > Bacteria > other Gammaproteobacteria > Vibrio)
Derived from the reference map by orthology, which does not show that the pathway is active here.
Class: Metabolism > Carbohydrate metabolism

Pyruvate oxidation, pyruvate => acetyl-CoA (module M00307, complete in this genome)
Step 1: Pyruvate + Thiamin diphosphate => 2-(alpha-Hydroxyethyl)thiamine diphosphate. Pyruvate + Thiamin diphosphate <=> 2-(alpha-Hydroxyethyl)thiamine diphosphate + CO2 (R00014, EC 1.2.4.1). Catalysed by pyruvate dehydrogenase E1 component: N646_1612.
Step 2: 2-(alpha-Hydroxyethyl)thiamine diphosphate + Enzyme N6-(lipoyl)lysine <=> [Dihydrolipoyllysine-residue acetyltransferase] S-acetyldihydrolipoyllysine + Thiamin diphosphate (R03270, EC 1.2.4.1). Catalysed by pyruvate dehydrogenase E1 component: N646_1612.
Step 3: [Dihydrolipoyllysine-residue acetyltransferase] S-acetyldihydrolipoyllysine <=> Acetyl-CoA + Enzyme N6-(dihydrolipoyl)lysine. Acetyl-CoA + Enzyme N6-(dihydrolipoyl)lysine <=> CoA + [Dihydrolipoyllysine-residue acetyltransferase] S-acetyldihydrolipoyllysine (R02569, EC 2.3.1.12). Catalysed by pyruvate dehydrogenase E2 component (dihydrolipoyllysine-residue acetyltransferase): N646_1611.
Alternative to steps 1-3: Pyruvate => Acetyl-CoA. Pyruvate + CoA + NAD+ <=> Acetyl-CoA + CO2 + NADH + H+ (R00209, EC 1.2.1.104). Catalysed by pyruvate dehydrogenase E1 component: N646_1612; dihydrolipoyl dehydrogenase: N646_1610, N646_1848; pyruvate dehydrogenase E2 component (dihydrolipoyllysine-residue acetyltransferase): N646_1611.
Step 4: Enzyme N6-(dihydrolipoyl)lysine <=> Enzyme N6-(lipoyl)lysine. Enzyme N6-(dihydrolipoyl)lysine + NAD+ <=> Enzyme N6-(lipoyl)lysine + NADH + H+ (R07618, EC 1.8.1.4). Catalysed by dihydrolipoyl dehydrogenase: N646_1610, N646_1848.

Phosphate acetyltransferase-acetate kinase pathway, acetyl-CoA => acetate (module M00579, complete in this genome)
Step 1: Acetyl-CoA <=> Acetyl phosphate. Acetyl-CoA + Orthophosphate <=> CoA + Acetyl phosphate (R00230, EC 2.3.1.8). Catalysed by phosphate acetyltransferase: N646_1159.
Step 2: Acetyl phosphate <=> Acetate. ATP + Acetate <=> ADP + Acetyl phosphate (R00315, EC 2.7.2.1). Catalysed by acetate kinase: N646_1158, N646_4550.

CAM (Crassulacean acid metabolism), dark (module M00168, complete in this genome)
Step 1: Phosphoenolpyruvate + CO2 => Oxaloacetate. Orthophosphate + Oxaloacetate <=> H2O + Phosphoenolpyruvate + CO2 (R00345, EC 4.1.1.31). Catalysed by phosphoenolpyruvate carboxylase: N646_1856.
Step 2: Oxaloacetate <=> (S)-Malate. (S)-Malate + NAD+ <=> Oxaloacetate + NADH + H+ (R00342, EC 1.1.1.37). Catalysed by malate dehydrogenase: N646_2514.

Further reactions
(S)-Malate <=> Pyruvate + CO2. (S)-Malate + NADP+ <=> Pyruvate + CO2 + NADPH + H+ (R00216, EC 1.1.1.40). Catalysed by malate dehydrogenase (oxaloacetate-decarboxylating)(NADP+): N646_1862.
Pyruvate <=> Phosphoenolpyruvate. ATP + Pyruvate + H2O <=> AMP + Phosphoenolpyruvate + Orthophosphate (R00199, EC 2.7.9.2). Catalysed by pyruvate, water dikinase: N646_3788.
Phosphoenolpyruvate => Pyruvate. ATP + Pyruvate <=> ADP + Phosphoenolpyruvate (R00200, EC 2.7.1.40). Catalysed by pyruvate kinase: N646_1116, N646_2545.
Acetyl phosphate => Acetate. Acetyl phosphate + H2O <=> Acetate + Orthophosphate (R00317, EC 3.6.1.7). Catalysed by acylphosphatase: N646_0653.
Acetyl-CoA + Formate <=> Pyruvate. Acetyl-CoA + Formate <=> CoA + Pyruvate (R00212, EC 2.3.1.54). Catalysed by formate C-acetyltransferase: N646_0059, N646_1176.
Acetate <=> Acetyl adenylate. ATP + Acetate <=> Diphosphate + Acetyl adenylate (R00316, EC 6.2.1.1). Catalysed by acetyl-CoA synthetase: N646_1965.
Acetyl adenylate <=> Acetyl-CoA. Acetyl adenylate + CoA <=> AMP + Acetyl-CoA (R00236, EC 6.2.1.1). Catalysed by acetyl-CoA synthetase: N646_1965.
Acetyl-CoA => Acetoacetyl-CoA. 2 Acetyl-CoA <=> CoA + Acetoacetyl-CoA (R00238, EC 2.3.1.9). Catalysed by acetyl-CoA C-acetyltransferase: N646_3909, N646_4052, N646_4511.
Acetyl-CoA => (S)-Malate. (S)-Malate + CoA <=> Acetyl-CoA + H2O + Glyoxylate (R00472, EC 2.3.3.9). Catalysed by malate synthase: N646_2740.
(S)-Malate <=> Pyruvate. (S)-Malate + NAD+ <=> Pyruvate + CO2 + NADH + H+ (R00214, EC 1.1.1.38). Catalysed by malate dehydrogenase (oxaloacetate-decarboxylating): N646_0296.
Acetyl-CoA => Malonyl-CoA. ATP + Acetyl-CoA + HCO3- <=> ADP + Orthophosphate + Malonyl-CoA (R00742, EC 6.4.1.2). Catalysed by acetyl-CoA carboxylase, biotin carboxylase subunit: N646_1968; acetyl-CoA carboxylase carboxyl transferase subunit alpha: N646_1411; acetyl-CoA carboxylase carboxyl transferase subunit beta: N646_1292, N646_4704; acetyl-CoA carboxylase biotin carboxyl carrier protein: N646_1967.
Acetyl-CoA => alpha-Isopropylmalate. alpha-Isopropylmalate + CoA <=> Acetyl-CoA + 3-Methyl-2-oxobutanoic acid + H2O (R01213, EC 2.3.3.13). Catalysed by 2-isopropylmalate synthase: N646_2534.
Pyruvate <=> (R)-Lactate. (R)-Lactate + Quinone <=> Pyruvate + Hydroquinone (R11591, EC 1.1.5.12). Catalysed by D-lactate dehydrogenase (quinone): N646_4379.
(R)-Lactate <=> Pyruvate. (R)-Lactate + NAD+ <=> Pyruvate + NADH + H+ (R00704, EC 1.1.1.28). Catalysed by D-lactate dehydrogenase (quinone): N646_4379; D-lactate dehydrogenase: N646_3579.
Oxaloacetate <=> Phosphoenolpyruvate. ATP + Oxaloacetate <=> ADP + Phosphoenolpyruvate + CO2 (R00341, EC 4.1.1.49). Catalysed by phosphoenolpyruvate carboxykinase (ATP): N646_2318.
Phosphoenolpyruvate => Pyruvate. Nucleoside triphosphate + Pyruvate <=> NDP + Phosphoenolpyruvate (R02320, EC 2.7.1.40). Catalysed by pyruvate kinase: N646_1116, N646_2545.
Oxaloacetate => Pyruvate. Oxaloacetate + 2 Sodium cation <=> Pyruvate + CO2 + 2 Sodium cation (R12212, EC 7.2.4.2). Catalysed by oxaloacetate decarboxylase (Na+ extruding) subunit alpha: N646_1637; oxaloacetate decarboxylase (Na+ extruding) subunit gamma: N646_1638; carboxybiotin decarboxylase: N646_1636.
(S)-Malate <=> Fumarate. (S)-Malate <=> Fumarate + H2O (R01082, EC 4.2.1.2). Catalysed by fumarate hydratase, class I: N646_0961; fumarate hydratase, class II: N646_1960.
Fumarate => Succinate. Quinone + Succinate <=> Hydroquinone + Fumarate (R02164, EC 1.3.5.1). Catalysed by succinate dehydrogenase flavoprotein subunit: N646_1929; succinate dehydrogenase iron-sulfur subunit: N646_1930; succinate dehydrogenase subunit C: N646_1931; succinate dehydrogenase subunit D: N646_1932.
(S)-Lactate => Pyruvate. (S)-Lactate + 2 Ferricytochrome c <=> Pyruvate + 2 Ferrocytochrome c + 2 H+ (R00196, EC 1.1.2.3). Catalysed by L-lactate dehydrogenase (cytochrome): N646_3219.
Acetaldehyde <=> Acetyl-CoA. Acetaldehyde + CoA + NAD+ <=> Acetyl-CoA + NADH + H+ (R00228, EC 1.2.1.10). Catalysed by acetaldehyde dehydrogenase / alcohol dehydrogenase: N646_1240.
Acetaldehyde <=> Acetate. Acetaldehyde + NAD+ + H2O <=> Acetate + NADH + H+ (R00710, EC 1.2.1.3). Catalysed by aldehyde dehydrogenase (NAD+): N646_3146.
Acetaldehyde <=> Acetate. Acetaldehyde + NADP+ + H2O <=> Acetate + NADPH + H+ (R00711, EC 1.2.1.-). Catalysed by aldehyde dehydrogenase: N646_0769.
Ethanol <=> Acetaldehyde. Ethanol + NAD+ <=> Acetaldehyde + NADH + H+ (R00754, EC 1.1.1.1). Catalysed by S-(hydroxymethyl)glutathione dehydrogenase / alcohol dehydrogenase: N646_3525; acetaldehyde dehydrogenase / alcohol dehydrogenase: N646_1240; alcohol dehydrogenase: N646_4592.
(R)-S-Lactoylglutathione => (R)-Lactate. (R)-S-Lactoylglutathione + H2O <=> Glutathione + (R)-Lactate (R01736, EC 3.1.2.6). Catalysed by hydroxyacylglutathione hydrolase: N646_0995, N646_1404.
(R)-S-Lactoylglutathione <=> Methylglyoxal. (R)-S-Lactoylglutathione <=> Glutathione + Methylglyoxal (R02530, EC 4.4.1.5). Catalysed by lactoylglutathione lyase: N646_1184, N646_1273, N646_4170.

Compounds on the reference map, across all species
Pyruvate; Acetyl-CoA; Acetate; Oxaloacetate; Succinate; Formate; Thiamin diphosphate; Phosphoenolpyruvate; Malonyl-CoA; Acetaldehyde; Fumarate; (S)-Malate; (S)-Lactate; Acetyl phosphate; (R)-Lactate; Acetoacetyl-CoA; (S)-Lactaldehyde; Ethanol; Methylglyoxal; (R)-Lactaldehyde; (R)-2-Hydroxybutane-1,2,4-tricarboxylate; (R)-2-Ethylmalate; alpha-Isopropylmalate; Acetylenedicarboxylate; (R)-S-Lactoylglutathione; 2-Hydroxyethylenedicarboxylate; 2-(alpha-Hydroxyethyl)thiamine diphosphate; Acetyl adenylate; 2-Propylmalate; Enzyme N6-(lipoyl)lysine; Enzyme N6-(dihydrolipoyl)lysine; [Dihydrolipoyllysine-residue acetyltransferase] S-acetyldihydrolipoyllysine

Modules complete in this genome
Phosphate acetyltransferase-acetate kinase pathway, acetyl-CoA => acetate (M00579)
CAM (Crassulacean acid metabolism), dark (M00168)
Pyruvate oxidation, pyruvate => acetyl-CoA (M00307)

Related pathways
Glycolysis / Gluconeogenesis; Citrate cycle (TCA cycle); Fatty acid biosynthesis; Alanine, aspartate and glutamate metabolism; Glycine, serine and threonine metabolism; Valine, leucine and isoleucine biosynthesis; Lysine biosynthesis; Glyoxylate and dicarboxylate metabolism; Propanoate metabolism; Butanoate metabolism; Nicotinate and nicotinamide metabolism
